Organism: Sinosuthora webbiana. Proteins placed by automatic annotation (unreviewed entries).

Sub-pathway: XMP from IMP
Step 1 of 1: IMP dehydrogenase (EC 1.1.1.205). Genes: Impdh2 (SINWEB_R06489, A0A7K4UM83)
  IMP + NAD(+) + H2O = XMP + NADH + H(+) [RHEA:11708]

Pathway: XMP biosynthesis via de novo pathway (purine metabolism) in Sinosuthora webbiana.
